# Helicobacter pylori UM037

Carbohydrate-active enzymes of this genome, by CAZy family (locus or protein name [GenBank protein]).
Taxonomy ID: 1321939
Lineage: cellular organisms; Bacteria; Pseudomonadati; Campylobacterota; Epsilonproteobacteria; Campylobacterales; Helicobacteraceae; Helicobacter; Helicobacter pylori
Glycoside Hydrolases (GH) in 3 proteins; GlycosylTransferases (GT) in 26 proteins; Carbohydrate Esterases (CE) in 1 proteins; Carbohydrate-Binding Modules (CBM) in 1 proteins

GH23
  K750_05535 [AGL70051.1]
GH23+CBM50
  K750_00265 [AGL69016.1]
GH33
  K750_05180 [AGL69980.1]
GT2
  K750_08030 [AGL70528.1]
GT4
  K750_06750 [AGL70281.1]
GT8
  K750_07120 [AGL70350.1]
  K750_01390 [AGL69233.1]
  K750_07125 [AGL70351.1]
  K750_07480 [AGL70420.1]
  K750_07745 [AGL70471.1]
GT9
  K750_02970 [AGL69547.1]
  K750_02485 [AGL69452.1]
  K750_02015 [AGL69358.1]
  K750_03860 [AGL69723.1]
GT10
  K750_05570 [AGL70058.1]
  K750_06950 [AGL70321.1]
GT11
  K750_08075 [AGL70537.1]
GT19
  K750_04620 [AGL69868.1]
GT25
  K750_05390 [AGL70022.1]
  K750_04805 [AGL69905.1]
  K750_04915 [AGL69927.1]
  K750_05395 [AGL70023.1]
GT28
  K750_02665 (MurG) [AGL69488.2]
GT30
  K750_06585 [AGL70250.1]
GT51
  K750_05270 [AGL69998.1]
GT82
  K750_07425 [AGL70409.1]
GT119
  K750_00325 [AGL69028.1]
GT121
  K750_03610 [AGL69673.1]
GTnc
  K750_03220 (fragment) [AGL69595.1]
CE11
  K750_03545 (LpxC) [AGL69660.1]